Glutathione metabolism in Machaerirhynchus nigripectus

Class: Sulfur metabolism. Proteins placed by automatic annotation (unreviewed entries).

Member: gamma-glutamyltransferase (EC 2.3.2.2); glutathione gamma-glutamate hydrolase (EC 3.4.19.13). Genes: Ggt7 (MACNIG_R01099, A0A7K6ITC9)
  an N-terminal (5-L-glutamyl)-[peptide] + an alpha-amino acid = 5-L-glutamyl amino acid + an N-terminal L-alpha-aminoacyl-[peptide] [RHEA:23904]
  glutathione + H2O = L-cysteinylglycine + L-glutamate [RHEA:28807]
  an S-substituted glutathione + H2O = an S-substituted L-cysteinylglycine + L-glutamate [RHEA:59468]
Member: glutathione gamma-glutamate hydrolase (EC 3.4.19.13); gamma-glutamyltransferase (EC 2.3.2.2). Genes: Ggt5 (MACNIG_R01954, A0A7K6IXD1), Ggt1 (MACNIG_R12039, A0A7K6IY09)
  glutathione + H2O = L-cysteinylglycine + L-glutamate [RHEA:28807]
  an S-substituted glutathione + H2O = an S-substituted L-cysteinylglycine + L-glutamate [RHEA:59468]
  an N-terminal (5-L-glutamyl)-[peptide] + an alpha-amino acid = 5-L-glutamyl amino acid + an N-terminal L-alpha-aminoacyl-[peptide] [RHEA:23904]
